Butanoate metabolism in Ruegeria mobilis F1926
Subsystem of EMBL GEMs Ruegeria mobilis F1926, a genome-scale metabolic model of Ruegeria mobilis F1926. It holds 3 reactions and 2 genes.
The model file names no subsystems; reactions are grouped by the subsystem or pathway that their identifiers have in BiGG, VMH, KEGG or MetaCyc, so a group may be only a fragment of its pathway.

reaction | equation | compartment | EC | gene rule | PMID
Acetoin dehydrogenase | NAD+ + R Acetoin → H+ + NADH + Diacetyl | cytosol | 1.1.1.303 | K529_RS21485 [WP_005625633_1] | -
Acetoin dehydrogenase | NADP+ + R Acetoin → H+ + NADPH + Diacetyl | cytosol | - | K529_RS21485 [WP_005625633_1] | -
HCO3 equilibration reaction | CO2 + H2O ⇌ H+ + Bicarbonate | cytosol | 4.2.1.1 | K529_RS17875 [WP_005613053_1] (can also be spontaneous) | -